L-threonine biosynthesis in Thomasclavelia ramosa DSM 1402

Class: Amino-acid biosynthesis. Proteins placed by automatic annotation (unreviewed entries).

Sub-pathway: L-threonine from L-aspartate
Step 1 of 5: aspartate kinase (EC 2.7.2.4). Genes: CLORAM_00750 (B0N2B4), CLORAM_01043 (B0N3M5), CLORAM_01628 (B0N4S7)
  L-aspartate + ATP = 4-phospho-L-aspartate + ADP [RHEA:23776]
Step 2 of 5: aspartate-semialdehyde dehydrogenase (EC 1.2.1.11). Genes: asd (CLORAM_01627, B0N4S6)
  L-aspartate 4-semialdehyde + phosphate + NADP(+) = 4-phospho-L-aspartate + NADPH + H(+) [RHEA:24284]
Step 3 of 5: homoserine dehydrogenase (EC 1.1.1.3). Genes: CLORAM_01629 (B0N4S8)
  L-homoserine + NADP(+) = L-aspartate 4-semialdehyde + NADPH + H(+) [RHEA:15761]
Step 4 of 5: homoserine kinase (EC 2.7.1.39). Genes: thrB (CLORAM_01631, B0N4T0)
  L-homoserine + ATP = O-phospho-L-homoserine + ADP + H(+) [RHEA:13985]
Step 5 of 5: threonine synthase (EC 4.2.3.1). Genes: thrC (CLORAM_01630, B0N4S9)
  O-phospho-L-homoserine + H2O = L-threonine + phosphate [RHEA:10840]
